Organism: Mucilaginibacter oryzae. Proteins placed by automatic annotation (unreviewed entries).

Sub-pathway: GDP-L-fucose from GDP-alpha-D-mannose
Step 2 of 2: GDP-L-fucose synthase (EC 1.1.1.271). Genes: fcl (LX99_02631, A0A316HB68)
  GDP-beta-L-fucose + NADP(+) = GDP-4-dehydro-alpha-D-rhamnose + NADPH + H(+) [RHEA:18885]

Pathway: GDP-L-fucose biosynthesis via de novo pathway (nucleotide-sugar biosynthesis) in Mucilaginibacter oryzae.
